Organism: Lupinus albus
Source: MapMan bin assignment (PLAZA 5.0)

Catalytic component CDKA (4):
Lalb_Chr07g0189151, Lalb_Chr12g0208681, Lalb_Chr18g0058351, Lalb_Chr20g0120271

Catalytic component CDKB (4):
Lalb_Chr01g0008261 Lalb_Chr01g0008271 Lalb_Chr03g0033701 Lalb_Chr04g0264601

Catalytic component CDKC (2):
Lalb_Chr17g0347661 Lalb_Chr10g0106011

Catalytic component CDKD (3):
Lalb_Chr24g0398001 Lalb_Chr14g0370801 Lalb_Chr22g0353311

Catalytic component CDKE (2):
Lalb_Chr08g0238011, Lalb_Chr11g0068711

Catalytic component CDKF (2):
Lalb_Chr05g0223001, Lalb_Chr24g0397421

Catalytic component CDKG (4):
Lalb_Chr13g0297391, Lalb_Chr13g0294181, Lalb_Chr07g0187341, Lalb_Chr07g0183281

Scaffolding component CKS (3):
Lalb_Chr01g0004631, Lalb_Chr03g0027731, Lalb_Chr19g0136871

MapMan bin: Cell cycle organisation > cell cycle control > cyclin-dependent regulation > cyclin-dependent protein kinase complex
Identifier: 13.1.1.2
Parent bin: Cell cycle organisation > cell cycle control > cyclin-dependent regulation
Child terms with annotated genes: Cell cycle organisation > cell cycle control > cyclin-dependent regulation > cyclin-dependent protein kinase complex > catalytic component CDKA (4); Cell cycle organisation > cell cycle control > cyclin-dependent regulation > cyclin-dependent protein kinase complex > catalytic component CDKB (4); Cell cycle organisation > cell cycle control > cyclin-dependent regulation > cyclin-dependent protein kinase complex > catalytic component CDKC (2); Cell cycle organisation > cell cycle control > cyclin-dependent regulation > cyclin-dependent protein kinase complex > catalytic component CDKD (3); Cell cycle organisation > cell cycle control > cyclin-dependent regulation > cyclin-dependent protein kinase complex > catalytic component CDKE (2); Cell cycle organisation > cell cycle control > cyclin-dependent regulation > cyclin-dependent protein kinase complex > catalytic component CDKF (2); Cell cycle organisation > cell cycle control > cyclin-dependent regulation > cyclin-dependent protein kinase complex > catalytic component CDKG (4); Cell cycle organisation > cell cycle control > cyclin-dependent regulation > cyclin-dependent protein kinase complex > scaffolding component CKS (3)
